Organism: Paenibacillus ferrarius. Proteins placed by automatic annotation (unreviewed entries).

Member: cytochrome-c oxidase (EC 7.1.1.9). Genes: BC351_35790 (A0A1V4HCT2)
  4 Fe(II)-[cytochrome c] + O2 + 8 H(+)(in) = 4 Fe(III)-[cytochrome c] + 2 H2O + 4 H(+)(out) [RHEA:11436]

Pathway: oxidative phosphorylation (energy metabolism) in Paenibacillus ferrarius.
